Organism: Lactuca sativa
Source: MapMan bin assignment (PLAZA 5.0)

Genes assigned to this bin (2):
- Lsat_1_v5_gn_6_68860
- Lsat_1_v5_gn_9_70200

MapMan bin: Coenzyme metabolism > coenzyme A biosynthesis > phosphopantothenoylcysteine synthetase
Identifier: 7.4.3
Parent bin: Coenzyme metabolism > coenzyme A biosynthesis
